Organism: Mus musculus
Source: Rat Genome Database disease ontology annotations
Evidence codes: ISO sequence orthology

Genes annotated directly (2):
- Sdha (succinate dehydrogenase complex, subunit A, flavoprotein (Fp)): ISO from ClinVar PMID:20484225
- Palb2 (partner and localizer of BRCA2): ISO from ClinVar PMID:26845104

Disease: lobular neoplasia
A breast carcinoma in situ that is characterized by abnormal cells are found in the lobules (glands that make milk) of the breast.
Identifier: DOID:3010
Synonyms: LCIS, lobular carcinoma in situ; lobular breast carcinoma in situ; lobular carcinoma in situ; lobular intraepithelial neoplasia
Parent terms: is a breast carcinoma in situ
